7998 (GEMsforTrophicLevels): Terpenoid backbone biosynthesis
Organism: Ictalurus punctatus
17 reactions and 13 genes.

reaction | equation | compartment | EC | gene rule | PMID
HMR_6901 | farnesyl-PP + 7 isopentenyl-pPP → all-trans-decaprenyl-diphosphate + 7 PPi | cytosol | 2.5.1.91 | ENSIPUG00000002179 or ENSIPUG00000002251 | -
HMR_6903 | 4-hydroxybenzoate + all-trans-decaprenyl-diphosphate → 3-decaprenyl-4-hydroxybenzoate + PPi | mitochondria | 2.5.1.39 | ENSIPUG00000014294 | -
HMR_6904 | 3-decaprenyl-4-hydroxybenzoate + H+ + NADPH + O2 → 3,4-dihydroxy-5-all-trans-decaprenylbenzoate + H2O + NADP+ | mitochondria | 1.14.13.- | ENSIPUG00000024013 | -
HMR_6905 | 3,4-dihydroxy-5-all-trans-decaprenylbenzoate + SAM → 3-methoxy-4-hydroxy-5-all-trans-decaprenylbenzoate + H+ + SAH | mitochondria | 2.1.1.114 | ENSIPUG00000004833 | -
HMR_6906 | 3-methoxy-4-hydroxy-5-all-trans-decaprenylbenzoate + H+ → 2-methoxy-6-(all-trans-decaprenyl)phenol + CO2 | mitochondria | 4.1.1.- | - | -
HMR 6907 | 2-methoxy-6-(all-trans-decaprenyl)phenol + H+ + NADPH + O2 → 2-methoxy-6-all trans-decaprenyl-2-methoxy-1,4-benzoquinol + H2O + NADP+ | mitochondria | 1.14.13.- | ENSIPUG00000024013 | -
2-Methoxy-6-Polyprenyl-1, 4-Benzoquinol Methylase | 2-methoxy-6-all trans-decaprenyl-2-methoxy-1,4-benzoquinol + SAM → 6-methoxy-3-methyl-2-all-trans-decaprenyl-1,4-benzoquinol + H+ + SAH | mitochondria | 2.1.1.201 | ENSIPUG00000018269 | -
HMR 6909 | 6-methoxy-3-methyl-2-all-trans-decaprenyl-1,4-benzoquinol + H+ + NADPH + O2 → 3-demethylubiquinol-10 + H2O + NADP+ | mitochondria | 1.14.-.- | ENSIPUG00000018837 | -
3-Demethylubiquinol 3-O-Methyltransferase | 3-demethylubiquinol-10 + SAM → H+ + SAH + ubiquinol | mitochondria | 2.1.1.64 | ENSIPUG00000004833 | -
HMR_7170 | farnesylcysteine + H2O + O2 → 2-trans,6-trans-farnesal + cysteine + H2O2 | cytosol | 1.8.3.5, 1.8.3.6 | ENSIPUG00000022901 | -
HMR_7165 | [protein] + cysteine → [protein]-L-cysteine + H2O | cytosol | - | - | -
HMR_7166 | [protein]-L-cysteine + farnesyl-PP → PPi + S-farnesyl-protein | cytosol | 2.5.1.58 | (ENSIPUG00000019260 and ENSIPUG00000020862) or ENSIPUG00000019260 | -
HMR_7167 | H2O + S-farnesyl-protein → [protein C terminal]-S-farnesyl-L-cysteine + protein N terminal | cytosol | 3.4.22.- | ENSIPUG00000014177 | -
HMR_7168 | [protein C terminal]-S-farnesyl-L-cysteine + SAM → [protein C terminal]-S-farnesyl-L-cysteine-methyl ester + SAH | cytosol | 2.1.1.100 | ENSIPUG00000020010 | -
HMR_7169 | [protein C terminal]-S-farnesyl-L-cysteine-methyl ester + H2O → protein C terminal + S-[(2E,6E)-farnesyl]-L-cysteine methyl ester | cytosol | - | - | -
prenylcycteine methylesterase | [protein C terminal]-S-farnesyl-L-cysteine + methanol ⇌ [protein C terminal]-S-farnesyl-L-cysteine-methyl ester + H2O | cytosol | 3.1.1.- | - | -
HMR_9722 | H+ + NADH + phylloquinone → NAD+ + phylloquinol | cytosol | 1.6.5.2 | ENSIPUG00000011403 | -

Genes: ENSIPUG00000002179, ENSIPUG00000002251, ENSIPUG00000014294, ENSIPUG00000024013, ENSIPUG00000004833, ENSIPUG00000018269, ENSIPUG00000018837, ENSIPUG00000019260, ENSIPUG00000020862, ENSIPUG00000014177, ENSIPUG00000020010, ENSIPUG00000022901, ENSIPUG00000011403